Pathway: Phenylalanine metabolism - Corynebacterium glyciniphilum
KEGG pathway cgy00360
Organism: Corynebacterium glyciniphilum (Prokaryotes > Bacteria > Actinomycetota > Corynebacterium)
The steps and any description are KEGG's general ones. This genome's genes are matched to them by orthology.
Class: Metabolism > Amino acid metabolism

Phenylacetate degradation, phenylaxetate => acetyl-CoA/succinyl-CoA (module M00878, partly present):
(1) Phenylacetic acid => Phenylacetyl-CoA. ATP + Phenylacetic acid + CoA <=> AMP + Diphosphate + Phenylacetyl-CoA (R02539, EC 6.2.1.30). Catalysed by phenylacetate-CoA ligase: paaK2 (CGLY_12540).
(2) Phenylacetyl-CoA => 2-(1,2-Epoxy-1,2-dihydrophenyl)acetyl-CoA. Phenylacetyl-CoA + Oxygen + NADPH + H+ <=> 2-(1,2-Epoxy-1,2-dihydrophenyl)acetyl-CoA + H2O + NADP+ (R09838, EC 1.14.13.149). Catalysed by ring-1,2-phenylacetyl-CoA epoxidase subunit PaaA: paaA (CGLY_12455); ring-1,2-phenylacetyl-CoA epoxidase subunit PaaB: paaB (CGLY_12460); ring-1,2-phenylacetyl-CoA epoxidase subunit PaaC: paaC (CGLY_12465); ring-1,2-phenylacetyl-CoA epoxidase subunit PaaD: paaD (CGLY_12470); ring-1,2-phenylacetyl-CoA epoxidase subunit PaaE: paaK1 (CGLY_12475).
(3) 2-(1,2-Epoxy-1,2-dihydrophenyl)acetyl-CoA <=> 2-Oxepin-2(3H)-ylideneacetyl-CoA (R09837, EC 5.3.3.18). Catalysed by 2-(1,2-epoxy-1,2-dihydrophenyl)acetyl-CoA isomerase: echA3 (CGLY_06170).
(4) 2-Oxepin-2(3H)-ylideneacetyl-CoA => 3-Oxo-5,6-dehydrosuberyl-CoA semialdehyde. 2-Oxepin-2(3H)-ylideneacetyl-CoA + H2O <=> 3-Oxo-5,6-dehydrosuberyl-CoA semialdehyde (R09836, EC 3.3.2.12). Catalysed by oxepin-CoA hydrolase / 3-oxo-5,6-dehydrosuberyl-CoA semialdehyde dehydrogenase: paaN (CGLY_12515).
(5) 3-Oxo-5,6-dehydrosuberyl-CoA semialdehyde => 3-Oxo-5,6-dehydrosuberyl-CoA. 3-Oxo-5,6-dehydrosuberyl-CoA semialdehyde + NADP+ + H2O <=> 3-Oxo-5,6-dehydrosuberyl-CoA + NADPH + H+ (R09820, EC 1.2.1.91). Catalysed by oxepin-CoA hydrolase / 3-oxo-5,6-dehydrosuberyl-CoA semialdehyde dehydrogenase: paaN.
(6) 3-Oxo-5,6-dehydrosuberyl-CoA => 5-Carboxy-2-pentenoyl-CoA. 3-Oxo-5,6-dehydrosuberyl-CoA + CoA <=> 5-Carboxy-2-pentenoyl-CoA + Acetyl-CoA (R09839, EC 2.3.1.223). Catalysed by 2-(1,2-epoxy-1,2-dihydrophenyl)acetyl-CoA isomerase: echA3.
(7) 5-Carboxy-2-pentenoyl-CoA => (3S)-3-Hydroxyadipyl-CoA. 5-Carboxy-2-pentenoyl-CoA + H2O <=> (3S)-3-Hydroxyadipyl-CoA (R06942, EC 4.2.1.17). Catalysed by enoyl-CoA hydratase: fadB3 (CGLY_12935).
(8) (3S)-3-Hydroxyadipyl-CoA => 3-Oxoadipyl-CoA. (3S)-3-Hydroxyadipyl-CoA + NAD+ <=> 3-Oxoadipyl-CoA + NADH + H+ (R06941, EC 1.1.1.157). Catalysed by 3-hydroxybutyryl-CoA dehydrogenase: fadB1 (CGLY_10335), fadB2 (CGLY_10395), CGLY_12495.
(9) 3-Oxoadipyl-CoA => Succinyl-CoA. Reaction R00829. No gene is listed for this step.

Further reactions:
- trans-Cinnamate => cis-3-(3-Carboxyethenyl)-3,5-cyclohexadiene-1,2-diol. trans-Cinnamate + Oxygen + NADH + H+ <=> cis-3-(3-Carboxyethenyl)-3,5-cyclohexadiene-1,2-diol + NAD+ (R06783, EC 1.14.12.19). Catalysed by 3-phenylpropionate/trans-cinnamate dioxygenase ferredoxin reductase component: CGLY_01060, CGLY_01925.
- Phenylpropanoate => cis-3-(Carboxy-ethyl)-3,5-cyclo-hexadiene-1,2-diol. Phenylpropanoate + Oxygen + NADH + H+ <=> cis-3-(Carboxy-ethyl)-3,5-cyclo-hexadiene-1,2-diol + NAD+ (R06782, EC 1.14.12.19). Catalysed by 3-phenylpropionate/trans-cinnamate dioxygenase ferredoxin reductase component: CGLY_01060, CGLY_01925.
- Phenylacetyl-CoA => Phenylacetic acid. Phenylacetyl-CoA + H2O <=> Phenylacetic acid + CoA (R09840, EC 3.1.2.-). Catalysed by acyl-CoA thioesterase: CGLY_12520.
- Phenylpyruvate <=> L-Phenylalanine. L-Phenylalanine + 2-Oxoglutarate <=> Phenylpyruvate + L-Glutamate (R00694, EC 2.6.1.9). Catalysed by histidinol-phosphate aminotransferase: CGLY_02240, hisC (CGLY_09530).
- D-Phenylalanine => Phenylpyruvate. D-Phenylalanine + H2O + Quinone <=> Phenylpyruvate + Ammonia + Hydroquinone (R01374, EC 1.4.5.1). Catalysed by D-amino-acid dehydrogenase: CGLY_07530.
- 2-Phenylacetamide => Phenylacetic acid. 2-Phenylacetamide + H2O <=> Phenylacetic acid + Ammonia (R02540, EC 3.5.1.4). Catalysed by amidase: CGLY_01545, CGLY_10910.
- L-Phenylalanine => 2-Phenylacetamide. L-Phenylalanine + Oxygen <=> 2-Phenylacetamide + CO2 (R00698, EC 1.11.1.21). Catalysed by catalase-peroxidase: katG (CGLY_04615).
- Phenethylamine <=> Phenylacetaldehyde. Phenethylamine + Oxygen + H2O <=> Phenylacetaldehyde + Ammonia + Hydrogen peroxide (R02613, EC 1.4.3.21). Catalysed by primary-amine oxidase: CGLY_12535.
